Organism: Rhynchosporium secalis. Proteins placed by automatic annotation (unreviewed entries).

Member: 3-demethylubiquinol 3-O-methyltransferase (EC 2.1.1.64); polyprenyldihydroxybenzoate methyltransferase (EC 2.1.1.114). Genes: COQ3 (RSE6_00561, A0A1E1LVN2)
  a 3-demethylubiquinol + S-adenosyl-L-methionine = a ubiquinol + S-adenosyl-L-homocysteine + H(+) [RHEA:44380]
  a 3-demethylubiquinone + S-adenosyl-L-methionine = a ubiquinone + S-adenosyl-L-homocysteine [RHEA:81215]
  a 3,4-dihydroxy-5-(all-trans-polyprenyl)benzoate + S-adenosyl-L-methionine = a 4-hydroxy-3-methoxy-5-(all-trans-polyprenyl)benzoate + S-adenosyl-L-homocysteine + H(+) [RHEA:44452]
Member: 3-demethoxyubiquinol 3-hydroxylase (EC 1.14.99.60). Genes: COQ7 (RSE6_01043, A0A1E1LWW2)
  a 5-methoxy-2-methyl-3-(all-trans-polyprenyl)benzene-1,4-diol + AH2 + O2 = a 3-demethylubiquinol + A + H2O [RHEA:50908]
Member: 4-hydroxy-3-methoxy-5-polyprenylbenzoate decarboxylase (EC 4.1.1.130). Genes: COQ4 (RSE6_00559, A0A1E1LVJ7)
  a 4-hydroxy-3-methoxy-5-(all-trans-polyprenyl)benzoate + H(+) = a 2-methoxy-6-(all-trans-polyprenyl)phenol + CO2 [RHEA:81179]
Member: 2-methoxy-6-polyprenylphenol 4-hydroxylase (EC 1.14.15.46); 4-hydroxy-3-polyprenylbenzoate 5-hydroxylase (EC 1.14.15.45). Genes: COQ6 (RSE6_07863, A0A1E1ME10)
  a 2-methoxy-6-(all-trans-polyprenyl)phenol + 2 reduced [2Fe-2S]-[ferredoxin] + O2 + 2 H(+) = a 2-methoxy-6-(all-trans-polyprenyl)benzene-1,4-diol + 2 oxidized [2Fe-2S]-[ferredoxin] + H2O [RHEA:81183]
  a 4-hydroxy-3-(all-trans-polyprenyl)benzoate + 2 reduced [2Fe-2S]-[ferredoxin] + O2 + 2 H(+) = a 3,4-dihydroxy-5-(all-trans-polyprenyl)benzoate + 2 oxidized [2Fe-2S]-[ferredoxin] + H2O [RHEA:81195]
Other members. Genes: RSE6_02374 (A0A1E1M019)

Pathway: ubiquinone biosynthesis (cofactor biosynthesis) in Rhynchosporium secalis.
